Pathway: Exopolysaccharide biosynthesis - Xanthomonas tesorieronis
KEGG pathway xts00543
Organism: Xanthomonas tesorieronis (Prokaryotes > Bacteria > other Gammaproteobacteria > Xanthomonas)
Genes are placed on KEGG's reference pathway by orthology. The organism may not use every step.
Only part of this genome's gene assignments is listed here.
Class: Metabolism > Glycan biosynthesis and metabolism

Genes:
AB3X08_09255: glycosyltransferase family 4 protein [K13657; EC 2.4.1.252]
